EMBL GEMs Treponema maltophilum ATCC 51939: Lipopolysaccharide Biosynthesis / Recycling
Organism: Treponema maltophilum ATCC 51939
15 reactions and 2 genes.
The model file names no subsystems; reactions are grouped by the subsystem or pathway that their identifiers have in BiGG, VMH, KEGG or MetaCyc, so a group may be only a fragment of its pathway.

1. 3-deoxy -D-manno-octulosonic -acid 8-phosphate synthase (KDOPS), EC 2.5.1.55
   D-Arabinose 5-phosphate + H2O + Phosphoenolpyruvate -> 3-Deoxy-D-manno-octulosonate 8-phosphate + Phosphate  (cytosol)

2. 3-deoxy-manno-octulosonate-8-phosphatase (KDOPP), EC 3.1.3.45
   H2O + 3-Deoxy-D-manno-octulosonate 8-phosphate -> 3-Deoxy-D-manno-2-octulosonate + Phosphate  (cytosol)

3. 3-deoxy-manno-octulosonate cytidylyltransferase (KDOCT2), EC 2.7.7.38
   CTP + 3-Deoxy-D-manno-2-octulosonate -> CMP-3-deoxy-D-manno-octulosonate + Diphosphate  (cytosol)

4. 3-deoxy-D-manno-octulosonic acid transferase (MOAT), EC 2.4.99.12
   CMP-3-deoxy-D-manno-octulosonate + 2,3,2'3'-Tetrakis(beta-hydroxymyristoyl)-D-glucosaminyl-1,6-beta-D-glucosamine 1,4'-bisphosphate -> CMP + H+ + KDO-lipid IV(A)  (cytosol)

5. 3-deoxy-D-manno-octulosonic acid transferase (MOAT2), EC 2.4.99.13
   CMP-3-deoxy-D-manno-octulosonate + KDO-lipid IV(A) -> CMP + H+ + KDO(2)-lipid IV(A)  (cytosol)

6. Endotoxin Synthesis (palmitoleoyl ACP) (EDTXS3)
   Cis-hexadec-9-enoyl-[acyl-carrier protein] (n-C16:1) + KDO(2)-lipid IV(A) -> Acyl carrier protein + KDO(2)-lipid IV(A) with palmitoleoyl  (cytosol)

7. UDP-N-acetylglucosamine acyltransferase (UAGAAT), EC 2.3.1.129
   (R)-3-Hydroxytetradecanoyl-[acyl-carrier protein] + UDP-N-acetyl-D-glucosamine <-> Acyl carrier protein + UDP-3-O-(3-hydroxytetradecanoyl)-N-acetylglucosamine  (cytosol)

8. UDP-3-O-acetylglucosamine deacetylase (UHGADA), EC 3.5.1.108
   H2O + UDP-3-O-(3-hydroxytetradecanoyl)-N-acetylglucosamine -> Acetate + UDP-3-O-(3-hydroxytetradecanoyl)-D-glucosamine  (cytosol)

9. UDP-3-O-(3-hydroxymyristoyl)glucosamine acyltransferase (U23GAAT), EC 2.3.1.191
   (R)-3-Hydroxytetradecanoyl-[acyl-carrier protein] + UDP-3-O-(3-hydroxytetradecanoyl)-D-glucosamine -> Acyl carrier protein + H+ + UDP-2,3-bis(3-hydroxytetradecanoyl)glucosamine  (cytosol)

10. Lipid A disaccaride synthase (LPADSS), EC 2.4.1.182
   2,3-Bis(3-hydroxytetradecanoyl)-beta-D-glucosaminyl 1-phosphate + UDP-2,3-bis(3-hydroxytetradecanoyl)glucosamine -> H+ + Lipid A Disaccharide + UDP  (cytosol)

11. Tetraacyldisaccharide 4'kinase (TDSK), EC 2.7.1.130
   ATP + Lipid A Disaccharide -> ADP + H+ + 2,3,2'3'-Tetrakis(beta-hydroxymyristoyl)-D-glucosaminyl-1,6-beta-D-glucosamine 1,4'-bisphosphate  (cytosol)

12. UDP-sugar hydrolase (USHD), EC 3.6.1.54
   H2O + UDP-2,3-bis(3-hydroxytetradecanoyl)glucosamine -> 2 H+ + 2,3-Bis(3-hydroxytetradecanoyl)-beta-D-glucosaminyl 1-phosphate + UMP  (cytosol)
   Genes: WP_016526324.1

13. Endotoxin Synthesis (myristoyl transferase) (EDTXS4)
   KDO(2)-lipid IV(A) with palmitoleoyl + Myristoyl-ACP (n-C14:0ACP) -> Acyl carrier protein + Cold adapted KDO(2)-lipid (A)  (cytosol)

14. Lipid (cold) A transport via ABC system (periplasm) (LIPACabcpp)
   ATP [cytosol] + H2O [cytosol] + Cold adapted KDO(2)-lipid (A) [cytosol] -> ADP [cytosol] + H+ [cytosol] + Phosphate [cytosol] + Cold adapted KDO(2)-lipid (A) [periplasm]
   Genes: WP_016524639.1

15. Cold lipid A transport via vector (periplasm to extracellular) (CLIPAtex)
   Cold adapted KDO(2)-lipid (A) [periplasm] -> Cold adapted KDO(2)-lipid (A) [extracellular space]

Genes: WP_016524639.1, WP_016526324.1